One subsystem of EMBL GEMs Brevefilum fermentans, a genome-scale metabolic model of Brevefilum fermentans: 4 reactions and 2 genes.
The model file names no subsystems; reactions are grouped by the subsystem or pathway that their identifiers have in BiGG, VMH, KEGG or MetaCyc, so a group may be only a fragment of its pathway.

reaction | equation | compartment | EC | gene rule | PMID
Nicotinamide ribonucleotide phosphohydrolase | H2O + NMN → Phosphate + N Ribosylnicotinamide C11H15N2O5 | cytosol | 3.1.3.5 | WP_087861985.1 | -
Purine nucleoside phosphorylase | Phosphate + N Ribosylnicotinamide C11H15N2O5 ⇌ H+ + Nicotinamide + Alpha-D-Ribose 1-phosphate | cytosol | 2.4.2.1 | WP_087862428.1 | -
Nucleotide phosphatase | H+ + Nicotinate + Alpha-D-Ribose 1-phosphate → Phosphate + Nicotinate D-ribonucleoside | cytosol | 2.4.2.1 | WP_087862428.1 | -
Nicotinate D-ribonucleotide synthase (ATP) | ATP + Nicotinate D-ribonucleoside → ADP + H+ + Nicotinate D-ribonucleotide | cytosol | 2.7.1.173 | WP_087861985.1 | -

Genes: WP_087861985.1, WP_087862428.1

Subsystem: NAD Metabolism